Organism: Sulfuriroseicoccus oceanibius T37, genome GCF_010681825.2 (Verrucomicrobiota); 4 of 11 orthologous groups of one pathway present.

- Upp, Uracil phosphoribosyltransferase (COG0035; EC 2.4.2.9): G3M56_RS05965 (WP_164362819.1, 212 aa)
- PyrR, Uracil phosphoribosyltransferase (COG2065; EC 2.4.2.9): G3M56_RS12225 (WP_235203440.1, 171 aa)
- NrdB, Ribonucleotide reductase beta subunit (COG0208; EC 1.17.4.1): G3M56_RS12460 (WP_164364286.1, 364 aa)
- NrdA, Ribonucleotide reductase alpha subunit (COG0209; EC 1.17.4.1): G3M56_RS12465 (WP_164364285.1, 1089 aa)
Not found in this genome: Cdd (COG0295), SsnA (COG0402), Udk (COG0572), DeoA (COG0213), Tdk (COG1435), Udp (COG2820), URH1 (COG1957)

Pathway or system: Pyrimidine salvage.
